Organism: Canis familiaris

Inferred computationally, by protein orthology, from the curated human pathway; names of forms and residue numbers follow that pathway's proteins.

Steps, following the curated links (steps without a link are placed after those that make their inputs):

Reaction 1: CRPPA dimer transfers cytidylyl to Rbt5P
Equation: H+ + CTP + RboP -> PPi + CDP-ribitol
Location: cytosol
Enzyme or catalyst: CRPPA dimer, D-ribitol-5-phosphate cytidylyltransferase activity (EC 2.7.7.40)
Where:
  RboP = D-ribitol 5-phosphate(2-)
  CRPPA dimer = complex of 2 CRPPA
Evidence (PubMed): 27909055, 26687144, 27130732, 23390185, 22522420
Followed by: step 2

Reaction 2: SLC35A1,4 import CDP-ribitol
Equation: CDP-ribitol [cytosol] + CDP [Golgi lumen] -> CDP-ribitol [Golgi lumen] + CDP [cytosol]
Enzyme or catalyst: SLC35A1,4 [Golgi membrane], pyrimidine nucleotide transmembrane transporter activity
Where:
  SLC35A1,4 = any of SLC35A1, SLC35A4 (LOC607049)
Evidence (PubMed): 34015330
Followed by: step 4, step 5

Reaction 3: Glycosylated alpha-DAG1 localizes to Golgi
Equation: GalNAc-GlcNAc-Man6P-DAG1 [endoplasmic reticulum lumen] -> Core M3-DAG1 [Golgi lumen]
Where:
  GalNAc-GlcNAc-Man6P-DAG1: with O-mannosyl-L-threonine at 367, O-mannosyl-L-threonine at 423, O-mannosyl-L-threonine at 481
  Core M3-DAG1: with O-mannosyl-L-threonine at 367, O-mannosyl-L-threonine at 423, O-mannosyl-L-threonine at 481
Evidence (PubMed): 27903609, 15979504, 36594468
Follows, from another pathway: POMK 6-phosphorylates mannose in GalNAc-GlcNAc-Man-DAG1
Followed by: step 4
Leads on, in another pathway, to: POMGNT1 transfers GlcNAc from UDP-GlcNAc to Man-O-Ser-DAG1

Reaction 4: FKTN transfers RboP to GalNAc-GlcNAc-ManP-DAG1
Equation: CDP-ribitol + Core M1,2,3-DAG1 -> RboP-GalNAc-GlcNAc-Man6P-DAG1 + CMP + H+
Location: Golgi lumen
Enzyme or catalyst: FKRP:FKTN:RXYLT1 [Golgi membrane], phosphotransferase activity, for other substituted phosphate groups (active unit: FKTN) (EC 2.7.8)
Where:
  Core M1,2,3-DAG1: with O-mannosyl-L-threonine at 423, O-mannosyl-L-threonine at 481, O-mannosyl-L-threonine at 367
  RboP-GalNAc-GlcNAc-Man6P-DAG1: with O-mannosyl-L-threonine at 367, O-mannosyl-L-threonine at 423, O-mannosyl-L-threonine at 481
  CMP = cytidine 5'-monophosphate(2-)
  FKRP:FKTN:RXYLT1 = complex of FKTN, RXYLT1, FKRP dimer
  FKRP dimer = complex of 2 FKRP, 2 Mg2+
Evidence (PubMed): 10545611, 17044012, 27493216, 26923585, 18195152, 17034757, 14627679, 29477842, 17030669, 11709191
Follows, from another pathway: POMT1:POMT2 transfers Man from Dol-P-Man to DAG1(30-653); MGAT5B transfers GlcNAc from UDP-GlcNAc to GlcNAc-Man-DAG1
Followed by: step 5

Reaction 5: FKRP dimer transfers RboP to matriglycan chain
Equation: CDP-ribitol + RboP-GalNAc-GlcNAc-Man6P-DAG1 -> CMP + H+ + RboP-RboP-GalNAc-GlcNAc-Man6P-DAG1
Location: Golgi lumen
Enzyme or catalyst: FKRP:FKTN:RXYLT1 [Golgi membrane], phosphotransferase activity, for other substituted phosphate groups (active unit: FKRP dimer) (EC 2.7.8)
Where:
  RboP-RboP-GalNAc-GlcNAc-Man6P-DAG1: with O-mannosyl-L-threonine at 367, O-mannosyl-L-threonine at 423, O-mannosyl-L-threonine at 481
Evidence (PubMed): 26923585, 31949166, 29477842, 15121789, 11592034, 11741828
Followed by: step 6

Reaction 6: RXYLT1 transfers initial Xyl to matriglycan chain
Equation: RboP-RboP-GalNAc-GlcNAc-Man6P-DAG1 + UDP-Xyl -> UDP + Xyl-RboP-RboP-GalNAc-GlcNAc-Man6P-DAG1 + H+
Location: Golgi lumen
Enzyme or catalyst: FKRP:FKTN:RXYLT1 [Golgi membrane], ribitol beta-1,4-xylosyltransferase activity (active unit: RXYLT1)
Where:
  UDP-Xyl = UDP-alpha-D-xylose(2-)
  Xyl-RboP-RboP-GalNAc-GlcNAc-Man6P-DAG1: with O-mannosyl-L-threonine at 367, O-mannosyl-L-threonine at 423, O-mannosyl-L-threonine at 481
Evidence (PubMed): 27733679, 29477842, 23217329
Followed by: step 7

Reaction 7: B4GAT1:LARGE transfers initial GlcA to matriglycan chain
Equation: Xyl-RboP-RboP-GalNAc-GlcNAc-Man6P-DAG1 + UDP-GlcA -> GlcA-Xyl-RboP-RboP-GalNAc-GlcNAc-Man6P-DAG1 + UDP + H+
Location: Golgi lumen
Enzyme or catalyst: B4GAT1:LARGE [Golgi membrane], glucuronosyltransferase activity (active unit: B4GAT1:Mn2+) (EC 2.4.1.17)
Where:
  UDP-GlcA = UDP-alpha-D-glucuronate(3-)
  GlcA-Xyl-RboP-RboP-GalNAc-GlcNAc-Man6P-DAG1: with O-mannosyl-L-threonine at 367, O-mannosyl-L-threonine at 423, O-mannosyl-L-threonine at 481
  B4GAT1:LARGE = complex of LARGE1,2, B4GAT1:Mn2+
  LARGE1,2 = any of LARGE2, LARGE1
  B4GAT1:Mn2+ = complex of Mn2+, B4GAT1
Evidence (PubMed): 23359570, 19587235, 25279697, 25279699
Followed by: step 8

Reaction 8: LARGE1,2 elongates matriglycan chain with Xyl
Equation: GlcA-Xyl-RboP-RboP-GalNAc-GlcNAc-Man6P-DAG1 + UDP-Xyl -> UDP + Xyl-GlcA-Xyl-RboP-RboP-GalNAc-GlcNAc-Man6P-DAG1 + H+
Location: Golgi lumen
Enzyme or catalyst: B4GAT1:LARGE [Golgi membrane], UDP-xylosyltransferase activity (active unit: LARGE1,2)
Where:
  Xyl-GlcA-Xyl-RboP-RboP-GalNAc-GlcNAc-Man6P-DAG1: with O-mannosyl-L-threonine at 367, O-mannosyl-L-threonine at 423, O-mannosyl-L-threonine at 481
Evidence (PubMed): 12966029, 23125099, 22223806
Followed by: step 9

Reaction 9: LARGE1,2 elongates matriglycan chain with GlcA
Equation: Xyl-GlcA-Xyl-RboP-RboP-GalNAc-GlcNAc-Man6P-DAG1 + UDP-GlcA -> UDP + H+ + Matriglycan-DAG1
Location: Golgi lumen
Enzyme or catalyst: B4GAT1:LARGE [Golgi membrane], glucuronosyltransferase activity (active unit: LARGE1,2) (EC 2.4.1.17)
Where:
  Matriglycan-DAG1: with O-mannosyl-L-threonine at 367, O-mannosyl-L-threonine at 423, O-mannosyl-L-threonine at 481
Evidence (PubMed): 12966029, 23125099, 22223806
Followed by: step 10

Reaction 10: CHST10 sulfates matriglycan chain
Equation: PAPS + Matriglycan-DAG1 -> PAP + 3S-Matriglycan-DAG1 + H+
Location: Golgi lumen
Enzyme or catalyst: CHST10 [Golgi membrane], HNK-1 sulfotransferase activity (EC 2.8.2)
Where:
  PAPS = 3'-phosphonato-5'-adenylyl sulfate(4-)
  PAP = adenosine 3',5'-bismonophosphate(4-)
  3S-Matriglycan-DAG1: with O-mannosyl-L-threonine at 367, O-mannosyl-L-threonine at 423, O-mannosyl-L-threonine at 481
Evidence (PubMed): 38516183, 32149355
Follows, from another pathway: SLC35B2,3 exchange cytosolic PAPS with Golgi PAP

Reaction 11: POMGNT1 catalyzes FKRP:FKTN:RXYLT1 formation
Equation: FKTN + RXYLT1 + FKRP dimer -> FKRP:FKTN:RXYLT1
Location: Golgi membrane
Enzyme or catalyst: POMGNT1:Mn2+, enzyme activator activity
Where:
  POMGNT1:Mn2+ = complex of POMGNT1, Mn2+
Evidence (PubMed): 27493216, 17034757

Members (12): B4GAT1, CHST10, CRPPA, DAG1, FKRP, FKTN, LARGE1, LARGE2, LOC607049, POMGNT1, RXYLT1, SLC35A1

Pathway: Matriglycan biosynthesis on DAG1
Reactome R-CFA-9939291

Part of: DAG1 glycosylations

Evidence (PubMed): 25882296, 30578246, 38516183